UDP-N-acetyl-alpha-D-glucosamine biosynthesis in Acetilactobacillus jinshanensis

Class: Nucleotide-sugar biosynthesis. Proteins placed by automatic annotation (unreviewed entries).

Sub-pathway: UDP-N-acetyl-alpha-D-glucosamine from N-acetyl-alpha-D-glucosamine 1-phosphate
Step 1 of 1: UDP-N-acetylglucosamine diphosphorylase (EC 2.7.7.23); glucosamine-1-phosphate N-acetyltransferase (EC 2.3.1.157). Genes: glmU (ELX58_07240, A0A4P6ZN74)
  N-acetyl-alpha-D-glucosamine 1-phosphate + UTP + H(+) = UDP-N-acetyl-alpha-D-glucosamine + diphosphate [RHEA:13509]
  alpha-D-glucosamine 1-phosphate + acetyl-CoA = N-acetyl-alpha-D-glucosamine 1-phosphate + CoA + H(+) [RHEA:13725]
